Lipoprotein biosynthesis (N-acyl transfer) in Candidatus Contendobacter odensis Run_B_J11

Class: Protein modification. Proteins placed by automatic annotation (unreviewed entries).

Member: apolipoprotein N-acyltransferase (EC 2.3.1.269). Genes: lnt (BN874_550019, A0A7U7J5E0)
  N-terminal S-1,2-diacyl-sn-glyceryl-L-cysteinyl-[lipoprotein] + a glycerophospholipid = N-acyl-S-1,2-diacyl-sn-glyceryl-L-cysteinyl-[lipoprotein] + a 2-acyl-sn-glycero-3-phospholipid + H(+) [RHEA:48228]
